MapMan bin: RNA processing > RNA modification > N6-threonylcarbamoylation
Species: Davidia involucrata
Database: MapMan bin assignment (PLAZA 5.0)
Identifier: 16.5.2
Parent bin: RNA processing > RNA modification
Child terms with annotated genes: RNA processing > RNA modification > N6-threonylcarbamoylation > threonylcarbamoyl-AMP synthase (SUA5) (3); RNA processing > RNA modification > N6-threonylcarbamoylation > KEOPS/EKC threonylcarbamoyl-AMP synthase complex (4); RNA processing > RNA modification > N6-threonylcarbamoylation > mitochondrial tRNA threonylcarbamoyl transferase (1); RNA processing > RNA modification > N6-threonylcarbamoylation > tRNA adenine-N6-methyltransferase (1)

RNA processing > RNA modification > N6-threonylcarbamoylation > threonylcarbamoyl-AMP synthase (SUA5) (3):
Dinv32752, Dinv32753, Dinv33336

RNA processing > RNA modification > N6-threonylcarbamoylation > KEOPS/EKC threonylcarbamoyl-AMP synthase complex (4):
Dinv22743, Dinv29265, Dinv35345, Dinv34783

RNA processing > RNA modification > N6-threonylcarbamoylation > mitochondrial tRNA threonylcarbamoyl transferase (1):
- Dinv43691

RNA processing > RNA modification > N6-threonylcarbamoylation > tRNA adenine-N6-methyltransferase (1):
- Dinv41291
